A KEGG organism pathway
Organism: Micromys minutus (European harvest mouse)
The steps and any description are KEGG's general ones. This genome's genes are matched to them by orthology.
Only part of this genome's gene assignments is listed here.

## Reactions
UDP-glucose <=> UDP-glucuronate. UDP-glucose + H2O + 2 NAD+ <=> UDP-glucuronate + 2 NADH + 2 H+ (R00286, EC 1.1.1.22). Catalysed by UDPglucose 6-dehydrogenase: UGDH (308433314).
D-Glucuronate <=> L-Gulonate. L-Gulonate + NADP+ <=> D-Glucuronate + NADPH + H+ (R01481, EC 1.1.1.2). Catalysed by alcohol dehydrogenase (NADP+): LOC308413601 (308413601), AKR1A1 (308424534).
D-Xylulose <=> D-Xylulose 5-phosphate. ATP + D-Xylulose <=> ADP + D-Xylulose 5-phosphate (R01639, EC 2.7.1.17). Catalysed by xylulokinase: LOC308421452 (308421452), XYLB (308434572).

Name of this pathway: Pentose and glucuronate interconversions - Micromys minutus (European harvest mouse)
KEGG pathway mmiu00040
Class: Metabolism > Carbohydrate metabolism
